Fructose and mannose metabolism - Ralstonia nicotianae
KEGG pathway rnc00051
Organism: Ralstonia nicotianae (Prokaryotes > Bacteria > Betaproteobacteria > Ralstonia)
Projected from a reference pathway through KEGG orthologs, so not all of it need apply to this organism.
Class: Metabolism > Carbohydrate metabolism

## Reactions
D-Mannose 6-phosphate <=> D-Mannose 1-phosphate (R01818, EC 5.4.2.8). Catalysed by phosphomannomutase / phosphoglucomutase: GO999_13130.
D-Fructose => D-Fructose 6-phosphate. ATP + D-Fructose <=> ADP + D-Fructose 6-phosphate (R00760, EC 2.7.1.4). Catalysed by fructokinase: GO999_20425, GO999_06145.
D-Fructose 1,6-bisphosphate => D-Fructose 6-phosphate. D-Fructose 1,6-bisphosphate + H2O <=> D-Fructose 6-phosphate + Orthophosphate (R00762, EC 3.1.3.11). Catalysed by fructose-1,6-bisphosphatase I: GO999_06245.
D-Fructose 1,6-bisphosphate <=> D-Glyceraldehyde 3-phosphate. D-Fructose 1,6-bisphosphate <=> Glycerone phosphate + D-Glyceraldehyde 3-phosphate (R01068, EC 4.1.2.13). Catalysed by fructose-bisphosphate aldolase, class II: GO999_13755.
D-Glyceraldehyde 3-phosphate <=> Glycerone phosphate (R01015, EC 5.3.1.1). Catalysed by triosephosphate isomerase (TIM): GO999_06550.
D-Fructose 1-phosphate <=> Glycerone phosphate + D-Glyceraldehyde (R02568, EC 4.1.2.13). Catalysed by fructose-bisphosphate aldolase, class II: GO999_13755.
D-Fructose 1-phosphate => D-Fructose 1,6-bisphosphate. ATP + D-Fructose 1-phosphate <=> ADP + D-Fructose 1,6-bisphosphate (R13203, EC 2.7.1.56). Catalysed by 1-phosphofructokinase: pfkB (GO999_02640).
D-Fructose => D-Fructose 1-phosphate. Protein N(pi)-phospho-L-histidine + D-Fructose <=> Protein histidine + D-Fructose 1-phosphate (R03232, EC 2.7.1.202). Catalysed by fructose PTS system EIIBC or EIIC component: GO999_02635.
D-Mannose => D-Mannose 6-phosphate. Protein N(pi)-phospho-L-histidine + D-Mannose <=> Protein histidine + D-Mannose 6-phosphate (R02630, EC 2.7.1.191). Catalysed by mannose PTS system EIIA component: GO999_14945.
L-Sorbose => D-Sorbitol. D-Sorbitol + FAD <=> FADH2 + L-Sorbose (R02925, EC 1.1.99.21). Catalysed by D-sorbitol/glycerol dehydrogenase (acceptor) large subunit: GO999_06140.
Mannitol <=> D-Fructose. Mannitol + NAD+ <=> D-Fructose + NADH + H+ (R00868, EC 1.1.1.11). Catalysed by D-arabinitol 4-dehydrogenase: GO999_06225.
